Organism: Phyllostachys edulis
Source: MapMan bin assignment (PLAZA 5.0)

Receptor (6):
PH02Gene19370 PH02Gene22457 PH02Gene23915 PH02Gene24244 PH02Gene30378 PH02Gene39004

MapMan bin: Phytohormone action > signalling peptides > NCRP (non-cysteine-rich-peptide) category > IDL-peptide activity
Identifier: 11.10.1.5
Parent bin: Phytohormone action > signalling peptides > NCRP (non-cysteine-rich-peptide) category
Child terms with annotated genes: Phytohormone action > signalling peptides > NCRP (non-cysteine-rich-peptide) category > IDL-peptide activity > IDA/IDL-peptide receptor (HAESA) (6)
